MRPS9: predicted functional interactions
Reactome functional interaction network. Organism: Homo sapiens.

- MRPS9 has a predicted functional interaction (classifier score) with C1QBP (0.90), METTL17 (0.90), MTFMT (0.90), MTG1 (0.90), RMND1 (0.89), RPL10 (0.93), RPL12 (0.90), RPL35 (0.93), RPL6 (0.93), TSFM (0.93).